A KEGG organism pathway
Organism: Auritidibacter sp. NML130574 (Prokaryotes > Bacteria > Actinomycetota > Auritidibacter)
Projected from a reference pathway through KEGG orthologs, so not all of it need apply to this organism.
Only part of this genome's gene assignments is listed here.

Genes:
  DCC27_005330: polyribonucleotide nucleotidyltransferase [K00962; EC 2.7.7.8]
  ruvC (DCC27_004330): crossover junction endodeoxyribonuclease RuvC [K01159; EC 3.1.21.10]
  dnaB (DCC27_009630): replicative DNA helicase [K02314; EC 5.6.2.3]
  DCC27_005590: DNA primase [K02316; EC 2.7.7.101]
  DCC27_003220: DNA polymerase I [K02335; EC 2.7.7.7]
  DCC27_004580: DNA polymerase III subunit alpha [K02337; EC 2.7.7.7]
  DCC27_009495: DNA polymerase III subunit beta [K02338; EC 2.7.7.7]
  holA (DCC27_004010): DNA polymerase III subunit delta [K02340; EC 2.7.7.7]
  DCC27_007315: DNA polymerase III subunit delta' [K02341; EC 2.7.7.7]
  DCC27_001135: 3'-5' exonuclease [K02342; EC 2.7.7.7]
  DCC27_001780: DNA polymerase III subunit epsilon [K02342; EC 2.7.7.7]
  DCC27_007765: DNA polymerase III subunit gamma and tau [K02343; EC 2.7.7.7]
  ssb (DCC27_002390): single-strand DNA-binding protein [K03111]
  ssb (DCC27_009605): single-strand DNA-binding protein [K03111]
  DCC27_001790: exonuclease SbcCD subunit D [K03547]
  ruvA (DCC27_004325): holliday junction DNA helicase RuvA [K03550]
  ruvB (DCC27_004320): Holliday junction branch migration DNA helicase RuvB [K03551; EC 5.6.2.4]
  recA (DCC27_005170): recombination protein RecA [K03553]
  recO (DCC27_003865): DNA repair protein RecO (recombination protein O) [K03584]
  recF (DCC27_009490): DNA replication and repair protein RecF [K03629]
  recN (DCC27_004820): DNA repair protein RecN (Recombination protein N) [K03631]
  DCC27_002015: ATP-dependent DNA helicase RecG [K03655; EC 5.6.2.4]
  DCC27_001145: ATP-dependent helicase [K03657; EC 5.6.2.4]
  DCC27_001160: ATP-dependent DNA helicase UvrD2 [K03657; EC 5.6.2.4]
  pcrA (DCC27_007025): DNA helicase PcrA [K03657; EC 5.6.2.4]
  DCC27_004050: primosomal protein N' [K04066; EC 5.6.2.4]
  recR (DCC27_007770): recombination protein RecR [K06187]

The pathway described above: Homologous recombination - Auritidibacter sp. NML130574
KEGG pathway aul03440
Class: Genetic Information Processing > Replication and repair
